753.27 (emmamglass/PATHGENN): Terpenoid backbone biosynthesis
Organism: Pasteurella canis
10 reactions and 9 genes.
The model file names no subsystems; reactions are grouped by the subsystem or pathway that their identifiers have in BiGG, VMH, KEGG or MetaCyc, so a group may be only a fragment of its pathway.
Identifiers like pmu:PM2010 are KEGG genes, often of other species, which seem to stand in for this genome's matching genes.

reaction | equation | compartment | EC | gene rule | PMID
(E)-4-hydroxy-3-methylbut-2-en-1-yl-diphosphate:oxidized ferredoxin | 2-C-methyl-D-erythritol2-4-cyclodiphosphate + 2 H+ + 2 Reducedferredoxin <-> 1-Hydroxy-2-methyl-2-butenyl 4-diphosphate + H2O + 2 Oxidizedferredoxin | cytosol | 1.17.7.1 | pmu:PM2010 | -
(E)-4-hydroxy-3-methylbut-2-en-1-yl diphosphate reductase | NADH + H+ + 1-Hydroxy-2-methyl-2-butenyl 4-diphosphate -> DMAPP + H2O + NAD | cytosol | 1.17.1.2 | sth:STH1670 or pdag:4362423_01443 | -
(2E,6E)-farnesyl diphosphate synthetase | Isopentenyldiphosphate + DMAPP -> PPi + H+ + Geranyldiphosphate | cytosol | 2.5.1.1 | pmp:Pmu_05970 | -
(2E,6E)-farnesyl diphosphate synthase | Geranyldiphosphate + Isopentenyldiphosphate -> PPi + H+ + Farnesyldiphosphate | cytosol | 2.5.1.10 | pmp:Pmu_05970 | -
(2E,6E)-Farnesyl-Diphosphate:Isopentenyl-Diphosphate Farnesyltranstransferase (Adding 5 Isopentenyl Units) | Farnesyldiphosphate + 5 Isopentenyldiphosphate -> 5 PPi + 5 H+ + Farnesylfarnesylgeraniol | cytosol | 2.5.1.90 | pmu:PM0346 | -
(E)-4-hydroxy-3-methylbut-2-en-1-yl diphosphate reductase | NADPH + H+ + 1-Hydroxy-2-methyl-2-butenyl 4-diphosphate -> H2O + NADP + Isopentenyldiphosphate | cytosol | 1.17.1.2 | sth:STH1670 or pdag:4362423_01443 | -
Di-Trans,Poly-Cis-Decaprenyl-Diphosphate:Isopentenyl-Diphosphate | 7 Isopentenyldiphosphate + trans,trans,cis-Geranylgeranyl diphosphate -> Bactoprenyl diphosphate + 7 PPi + 7 H+ | cytosol | 2.5.1.31 | pmu:PM1989 | -
1-Deoxy-D-xylulose-5-phosphate isomeroreductase | 2-C-methyl-D-erythritol4-phosphate + NADP <-> NADPH + H+ + 1-deoxy-D-xylulose5-phosphate | cytosol | 1.1.1.267 | pdag:4362423_01400 | -
Cdp-Me Kinase | 4--cytidine5-diphospho-2-C-methyl-D-erythritol + ATP <-> 2-phospho-4--cytidine5-diphospho-2-C-methyl-D-erythritol + ADP + H+ | cytosol | 2.7.1.148 | pmu:PM0245 | -
2-C-methyl-D-erythritol 2,4-cyclodiphosphate synthase | CMP + 2-C-methyl-D-erythritol2-4-cyclodiphosphate -> 2-phospho-4--cytidine5-diphospho-2-C-methyl-D-erythritol | cytosol | 4.6.1.12 | pmv:PMCN06_1874 | -